Protein biosynthesis > ribosome biogenesis > small ribosomal subunit (SSU) > SSU proteome > component RPS25
Oryza sativa Kitaake, MapMan bin assignment (PLAZA 5.0)

Identifier: 17.1.3.1.26
Parent bin: Protein biosynthesis > ribosome biogenesis > small ribosomal subunit (SSU) > SSU proteome

Genes assigned to this bin (3):
- OsKitaake08g249100
- OsKitaake09g205700
- OsKitaake11g036100
